Coenzyme A biosynthesis in Paracoccus aestuariivivens

Class: Cofactor biosynthesis. Proteins placed by automatic annotation (unreviewed entries).

Sub-pathway: CoA from (R)-pantothenate
Step 1 of 5: pantothenate kinase (EC 2.7.1.33). Genes: coaX (GL286_00710, A0A6L6J3V8)
  (R)-pantothenate + ATP = (R)-4'-phosphopantothenate + ADP + H(+) [RHEA:16373]
Step 3 of 5: phosphopantothenoylcysteine decarboxylase (EC 4.1.1.36); phosphopantothenate--cysteine ligase (CTP) (EC 6.3.2.5). Genes: coaBC (GL286_14000, A0A6L6J9S7)
  N-[(R)-4-phosphopantothenoyl]-L-cysteine + H(+) = (R)-4'-phosphopantetheine + CO2 [RHEA:16793]
  (R)-4'-phosphopantothenate + L-cysteine + CTP = N-[(R)-4-phosphopantothenoyl]-L-cysteine + CMP + diphosphate + H(+) [RHEA:19397]
Step 4 of 5: pantetheine-phosphate adenylyltransferase (EC 2.7.7.3). Genes: coaD (GL286_06150, A0A6L6J5B1)
  (R)-4'-phosphopantetheine + ATP + H(+) = 3'-dephospho-CoA + diphosphate [RHEA:19801]
Step 5 of 5: dephospho-CoA kinase (EC 2.7.1.24). Genes: coaE (GL286_11025, A0A6L6JAP9)
  3'-dephospho-CoA + ATP = ADP + CoA + H(+) [RHEA:18245]
